Ether lipid biosynthesis in Glaucidium brasilianum

Class: Glycerolipid metabolism. Proteins placed by automatic annotation (unreviewed entries).

Member: alkylglycerone-phosphate synthase (EC 2.5.1.26). Genes: Agps_1 (GLABRA_R07547, A0A7L0RGN8), Agps_2 (GLABRA_R07550, A0A7L0RKP8), Agps_0 (GLABRA_R07545, A0A7L0RLA7)
  a long chain fatty alcohol + a 1-acylglycerone 3-phosphate = a 1-O-alkylglycerone 3-phosphate + a long-chain fatty acid + H(+) [RHEA:36171]
